Acetyl-CoA biosynthesis in Spartinivicinus marinus

Class: Metabolic intermediate biosynthesis. Proteins placed by automatic annotation (unreviewed entries).

Sub-pathway: acetyl-CoA from acetate
Step 1 of 2: acetate kinase (EC 2.7.2.1). Genes: ackA (H0A36_06215, A0A853HV11)
  acetate + ATP = acetyl phosphate + ADP [RHEA:11352]
Step 2 of 2: phosphate acetyltransferase (EC 2.3.1.8). Genes: pta (H0A36_06210, A0A853HZ00)
  acetyl-CoA + phosphate = acetyl phosphate + CoA [RHEA:19521]
